Predicted complex ALDH16A1-CXorf58-DERA-ERP29 and others
Organism: Homo sapiens
Complex Portal accession: CPX-12291

Components:
MSC (Musculin, UniProt O60682)
PCMT1 (Protein-L-isoaspartate(D-aspartate) O-methyltransferase, UniProt P22061)
ERP29 (Endoplasmic reticulum resident protein 29, UniProt P30040)
TLR1 (Toll-like receptor 1, UniProt Q15399)
ALDH16A1 (Aldehyde dehydrogenase family 16 member A1, UniProt Q8IZ83)
CXorf58 (Uncharacterized protein CXorf58, UniProt Q96LI9)
TLR6 (Toll-like receptor 6, UniProt Q9Y2C9)
DERA (Deoxyribose-phosphate aldolase, UniProt Q9Y315)

hu.MAP: huMAP3_13387.1
Evidence: machine learning method evidence used in automatic assertion (ECO:0008004)